Organism: Amycolatopsis echigonensis. Proteins placed by automatic annotation (unreviewed entries).

Sub-pathway: NH(3) and pyruvate from L-alanine
Step 1 of 1: alanine dehydrogenase (EC 1.4.1.1). Genes: ATK30_5327 (A0A2N3WKP7), ATK30_7959 (A0A2N3WSY2)
  L-alanine + NAD(+) + H2O = pyruvate + NH4(+) + NADH + H(+) [RHEA:18405]

Pathway: L-alanine degradation via dehydrogenase pathway (amino-acid degradation) in Amycolatopsis echigonensis.
